Organism: Galbitalea soli. Proteins placed by automatic annotation (unreviewed entries).

Sub-pathway: sn-glycerol 3-phosphate from glycerol
Step 1 of 1: glycerol kinase (EC 2.7.1.30). Genes: glpK (G3T37_12755, A0A7C9TTC2)
  glycerol + ATP = sn-glycerol 3-phosphate + ADP + H(+) [RHEA:21644]

Pathway: glycerol degradation via glycerol kinase pathway (polyol metabolism) in Galbitalea soli.
